Pathway: Selenocompound metabolism - Candidatus Azobacteroides pseudotrichonymphae
KEGG pathway aps00450
Organism: Candidatus Azobacteroides pseudotrichonymphae (Prokaryotes > Bacteria > Bacteroidota > Azobacteroides)
Derived from the reference map by orthology, which does not show that the pathway is active here.
Class: Metabolism > Metabolism of other amino acids

[Reactions]
L-Selenocysteine => L-Alanine + Hydrogen selenide. L-Selenocysteine + Reduced acceptor <=> Hydrogen selenide + L-Alanine + Acceptor (R03599, EC 4.4.1.16). Catalysed by cysteine desulfurase / selenocysteine lyase: CFPG_640.
Selenate => Adenylyl selenate. ATP + Selenate <=> Diphosphate + Adenylyl selenate (R04929, EC 2.7.7.4). Catalysed by sulfate adenylyltransferase subunit 1: CFPG_281; sulfate adenylyltransferase subunit 2: CFPG_280.
L-Selenocystathionine => Selenohomocysteine. L-Selenocystathionine + H2O <=> Selenohomocysteine + Ammonia + Pyruvate (R04941, EC 4.4.1.13). Catalysed by cysteine-S-conjugate beta-lyase: CFPG_656.
Selenohomocysteine => L-Selenomethionine. Selenohomocysteine + 5-Methyltetrahydropteroyltri-L-glutamate <=> L-Selenomethionine + Tetrahydropteroyltri-L-glutamate (R09365, EC 2.1.1.13). Catalysed by 5-methyltetrahydrofolate--homocysteine methyltransferase: CFPG_396.
L-Selenomethionine => Selenomethionyl-tRNA(Met). ATP + L-Selenomethionine + tRNA(Met) <=> AMP + Diphosphate + Selenomethionyl-tRNA(Met) (R04773, EC 6.1.1.10). Catalysed by methionyl-tRNA synthetase: CFPG_100.
Selenite => Hydrogen selenide. Hydrogen selenide + 3 NADP+ + 3 H2O <=> Selenite + 3 NADPH + 5 H+ (R03596, EC 1.8.1.9). Catalysed by thioredoxin reductase (NADPH): CFPG_439.
Methylselenic acid => Methaneselenol. 2 NADPH + 2 H+ + Methylselenic acid <=> 2 NADP+ + 2 H2O + Methaneselenol (R09372, EC 1.8.1.9). Catalysed by thioredoxin reductase (NADPH): CFPG_439.
